One subsystem of Gut microbiome atlas model msp_1091, a genome-scale metabolic model of unclassified Evtepia (metagenomic species pangenome msp_1091): 16 reactions.
The model file names no subsystems; reactions are grouped by the subsystem or pathway that their identifiers have in BiGG, VMH, KEGG or MetaCyc, so a group may be only a fragment of its pathway.

1. ATP:L-methione S-adenosyltransferase, EC 2.5.1.6
   H2O + ATP + L-Methionine ⇌ Phosphate + PPi + S-Adenosyl-L-methionine  (cytosol)

2. S-Adenosyl-L-homocysteine hydrolase, EC 3.3.1.1
   Adenosine + Homocysteine → H2O + S-Adenosyl-homocysteine  (cytosol)

3. S-Adenosyl-L-homocysteine homocysteinylribohydrolase, EC 3.2.2.9
   H2O + S-Adenosyl-homocysteine ⇌ Adenine + S-Ribosylhomocysteine  (cytosol)

4. L-Methionine methanethiol-lyase (deaminating), EC 4.4.1.11
   H2O + L-Methionine ⇌ NH3 + 2-Oxobutyrate + MTTL  (cytosol)

5. L-Cysteine L-homocysteine-lyase (deaminating), EC 4.1.99.1, 4.4.1.1, 4.4.1.8
   H2O + L-Cysteine → NH3 + Pyruvate + H2S  (cytosol)

6. L-Cystine Lysteine-lyase (deaminating), EC 4.4.1.1, 4.4.1.8
   H2O + L-Cystine ⇌ NH3 + Pyruvate + Thiocysteine  (cytosol)

7. L-Cysteine:oxygen oxidoreductase, EC 1.13.11.20
   O2 + L-Cysteine → H+ + 3-Sulfinoalanine  (cytosol)

8. S-Adenosylmethioninamine:putrescine 3-aminopropyltransferase, EC 2.5.1.16
   Putrescine + S-Adenosylmethioninamine → H+ + 5-Methylthioadenosine + Spermidine  (cytosol)

9. S-Adenosylmethioninamine:putrescine 3-aminopropyltransferase, EC 2.5.1.16, 2.5.1.22
   Spermidine + S-Adenosylmethioninamine → H+ + 5-Methylthioadenosine + Spermine  (cytosol)

10. O-Acetyl-L-homoserine succinate-lyase (adding cysteine), EC 2.5.1.49, 4.2.99.9
   L-Cysteine + O-Acetyl-L-homoserine ⇌ Acetate + Cystathionine  (cytosol)

11. 1,2-dihydroxy-5-(methylthio)pent-1-en-3-one:oxygen oxidoreductase, EC 1.13.11.53
   O2 + 1,2-dihydroxy-3-keto-5-methylthiopentene → Formate + CO + 3-Methylthiopropionate  (cytosol)

12. 1,2-dihydroxy-5-(methylthio)pent-1-en-3-one:oxygen oxidoreductase, EC 1.13.11.54
   O2 + 1,2-dihydroxy-3-keto-5-methylthiopentene → Formate + H+ + 4-methylthio 2-oxobutyrate  (cytosol)

13. L-cysteate bisulfite-lyase (deaminating), EC 4.4.1.25
   H2O + L-Cysteate → NH3 + Pyruvate + Sulfite  (cytosol)

14. L-Cysteine:2-oxoglutarate aminotransferase, EC 2.6.1.3, 2.6.1.1
   2-Oxoglutarate + L-Cysteine ⇌ L-Glutamate + Mercaptopyruvate  (cytosol)

15. L-Cysteate:2-oxoglutarate aminotransferase, EC 2.6.1.1
   2-Oxoglutarate + L-Cysteate ⇌ L-Glutamate + 3-Sulfopyruvate  (cytosol)

16. 3-Sulfino-L-alanine:2-oxoglutarate aminotransferase, EC 2.6.1.1
   L-Glutamate + 3-Sulfinopyruvate → 2-Oxoglutarate + 3-Sulfinoalanine  (cytosol)

Subsystem: Cysteine and methionine metabolism